A KEGG organism pathway
Organism: Curtobacterium flaccumfaciens pv. flaccumfaciens P990 (Prokaryotes > Bacteria > Actinomycetota > Curtobacterium)
The steps and any description are KEGG's general ones. This genome's genes are matched to them by orthology.

Genes:
  secD (GBG65_15620): protein translocase subunit SecD [K03072]
  secF (GBG65_15615): protein translocase subunit SecF [K03074]
  secE (GBG65_01180): preprotein translocase subunit SecE [K03073]
  secG (GBG65_15125): preprotein translocase subunit SecG [K03075]
  secY (GBG65_05445): preprotein translocase subunit SecY [K03076]
  GBG65_15625: preprotein translocase subunit YajC [K03210]
  yidC (GBG65_06755): membrane protein insertase YidC [K03217]
  GBG65_15695: membrane protein insertase YidC [K03217]
  secA (GBG65_00185): preprotein translocase subunit SecA [K03070; EC 7.4.2.8]
  ftsY (GBG65_13860): signal recognition particle-docking protein FtsY [K03110]
  ffh (GBG65_13885): signal recognition particle protein [K03106; EC 3.6.5.4]
  tatA (GBG65_09465): twin-arginine translocase TatA/TatE family subunit [K03116]
  GBG65_11580: Sec-independent protein translocase TatB [K03117]
  tatC (GBG65_15425): twin-arginine translocase subunit TatC [K03118]

This pathway is Bacterial secretion system - Curtobacterium flaccumfaciens pv. flaccumfaciens P990.
KEGG pathway cqf03070
Class: Environmental Information Processing > Membrane transport

Gram-negative bacteria secrete a wide range of proteins whose functions include biogenesis of organelles, such as pilli and flagella, nutrient acquisition, virulence, and efflux of drugs and other toxins. Six distinct secretion systems have been shown to mediate protein export through the inner and outer membranes of Gram-negative bacteria. These pathways are highly conserved throughout the Gram-negative bacterial species. In Gram-positive bacteria, secreted proteins are commonly translocated across the single membrane by the Sec pathway or the two-arginine (Tat) pathway.
